FAD biosynthesis in Acidovorax kalamii

Class: Cofactor biosynthesis. Proteins placed by automatic annotation (unreviewed entries).

Sub-pathway: FAD from FMN
Step 1 of 1: FAD synthase (EC 2.7.7.2); riboflavin kinase (EC 2.7.1.26). Genes: ribF (CBY09_00165, A0A235ETR6)
  FMN + ATP + H(+) = FAD + diphosphate [RHEA:17237]
  riboflavin + ATP = FMN + ADP + H(+) [RHEA:14357]
